Cell cycle organisation > DNA replication > elongation > DNA-tracking platform
Triticum aestivum, MapMan bin assignment (PLAZA 5.0)

Identifier: 13.2.3.4
Parent bin: Cell cycle organisation > DNA replication > elongation
Child terms with annotated genes: Cell cycle organisation > DNA replication > elongation > DNA-tracking platform > sliding clamp protein (PCNA) (6); Cell cycle organisation > DNA replication > elongation > DNA-tracking platform > PCNA sliding clamp loader complex (15)

Cell cycle organisation > DNA replication > elongation > DNA-tracking platform > sliding clamp protein (PCNA) (6):
- LOC123045996 (proliferating cell nuclear antigen)
- LOC123053869 (proliferating cell nuclear antigen)
- LOC123128871 (proliferating cell nuclear antigen)
- LOC123139393 (proliferating cell nuclear antigen)
- LOC123146016 (proliferating cell nuclear antigen)
- LOC123189740 (proliferating cell nuclear antigen)

Cell cycle organisation > DNA replication > elongation > DNA-tracking platform > PCNA sliding clamp loader complex (15):
LOC123046277, LOC123054412, LOC123102840, LOC123105353, LOC123111058, LOC123113618, LOC123120069, LOC123123140, LOC123128495, LOC123138373, LOC123145624, LOC123148292, LOC123162978, LOC123170123, LOC123190036
